lipid metabolism > 'exotics' (steroids, squalene etc)
Eucalyptus grandis, MapMan bin assignment (MapMan 3, Phytozome 201)

Identifier: 11.8.1005
Parent bin: lipid metabolism > 'exotics'(steroids, squalene etc)

Genes assigned to this bin (1):
- lanosterol
